Hexose metabolism in Pseudonocardia hierapolitana

Class: Carbohydrate metabolism. Proteins placed by automatic annotation (unreviewed entries).

Member: aldose 1-epimerase (EC 5.1.3.3). Genes: FHX44_117121 (A0A561T237)
  alpha-D-glucose = beta-D-glucose [RHEA:10264]
